# Integrated stress response (ISR) signaling pathway - Streptococcus chenjunshii
KEGG pathway schj04156
Organism: Streptococcus chenjunshii (Prokaryotes > Bacteria > Bacilli > Streptococcus)
Projected from a reference pathway through KEGG orthologs, so not all of it need apply to this organism.
Only part of this genome's gene assignments is listed here.
Class: Cellular Processes > Cell growth and death

## Genes
- dnaK (DDV21_009640): molecular chaperone DnaK [K04043]
- groL (DDV21_000935): chaperonin GroEL [K04077; EC 5.6.1.7]
